Pathway: Carbon fixation pathways in prokaryotes - Shewanella cyperi
KEGG pathway scyp00720
Organism: Shewanella cyperi (Prokaryotes > Bacteria > other Gammaproteobacteria > Shewanella)
Projected from a reference pathway through KEGG orthologs, so not all of it need apply to this organism.
Only part of this genome's gene assignments is listed here.
Class: Metabolism > Energy metabolism

## Reductive citrate cycle (Arnon-Buchanan cycle) (module M00173, partly present)
1) Acetyl-CoA => Pyruvate. 2 Reduced ferredoxin + Acetyl-CoA + CO2 + 2 H+ <=> 2 Oxidized ferredoxin + Pyruvate + CoA (R01196, EC 1.2.7.11). Catalysed by 2-oxoglutarate/2-oxoacid ferredoxin oxidoreductase subunit alpha: JYB88_15365; 2-oxoglutarate/2-oxoacid ferredoxin oxidoreductase subunit beta: JYB88_15360.
2) Pyruvate => Phosphoenolpyruvate. ATP + Pyruvate + H2O <=> AMP + Phosphoenolpyruvate + Orthophosphate (R00199, EC 2.7.9.2). Catalysed by pyruvate, water dikinase: ppsA (JYB88_10155).
3) Phosphoenolpyruvate => Oxaloacetate. Orthophosphate + Oxaloacetate <=> H2O + Phosphoenolpyruvate + CO2 (R00345, EC 4.1.1.31). Catalysed by phosphoenolpyruvate carboxylase: ppc (JYB88_01235).
4) Oxaloacetate => (S)-Malate. (S)-Malate + NAD+ <=> Oxaloacetate + NADH + H+ (R00342, EC 1.1.1.37). Catalysed by malate dehydrogenase: mdh (JYB88_14595).
5) (S)-Malate <=> Fumarate. (S)-Malate <=> Fumarate + H2O (R01082, EC 4.2.1.2). Catalysed by fumarate hydratase, class I: JYB88_09235.
6) Fumarate <=> Succinate. Quinone + Succinate <=> Hydroquinone + Fumarate (R02164, EC 1.3.5.1). Catalysed by succinate dehydrogenase flavoprotein subunit: sdhA (JYB88_06855); succinate dehydrogenase cytochrome b subunit: sdhC (JYB88_06845); succinate dehydrogenase membrane anchor subunit: sdhD (JYB88_06850).
7) Succinate => Succinyl-CoA. ATP + Succinate + CoA <=> ADP + Orthophosphate + Succinyl-CoA (R00405, EC 6.2.1.5). Catalysed by succinyl-CoA synthetase alpha subunit: sucD (JYB88_06880); succinyl-CoA synthetase beta subunit: sucC (JYB88_06875).
8) Succinyl-CoA => 2-Oxoglutarate. 2 Reduced ferredoxin + Succinyl-CoA + CO2 + 2 H+ <=> 2 Oxidized ferredoxin + 2-Oxoglutarate + CoA (R01197, EC 1.2.7.11, 1.2.7.3). Catalysed by 2-oxoglutarate/2-oxoacid ferredoxin oxidoreductase subunit alpha: JYB88_15365; 2-oxoglutarate/2-oxoacid ferredoxin oxidoreductase subunit beta: JYB88_15360.
9) 2-Oxoglutarate => Isocitrate. Reaction R00267.
10) Isocitrate => cis-Aconitate. Isocitrate <=> cis-Aconitate + H2O (R01900, EC 4.2.1.3). Catalysed by aconitate hydratase 2 / 2-methylisocitrate dehydratase: acnB (JYB88_16330).
11) cis-Aconitate => Citrate. Citrate <=> cis-Aconitate + H2O (R01325, EC 4.2.1.3). Catalysed by aconitate hydratase 2 / 2-methylisocitrate dehydratase: acnB.
12) Citrate => (3S)-Citryl-CoA. Reaction R01322.
13) (3S)-Citryl-CoA => Oxaloacetate + Acetyl-CoA. Reaction R00354.

## Further reactions
Acetyl-CoA => Malonyl-CoA. ATP + Acetyl-CoA + HCO3- <=> ADP + Orthophosphate + Malonyl-CoA (R00742, EC 6.4.1.2). Catalysed by acetyl-CoA carboxylase biotin carboxyl carrier protein: accB (JYB88_16195).
Acetoacetyl-CoA => Acetyl-CoA. 2 Acetyl-CoA <=> CoA + Acetoacetyl-CoA (R00238, EC 2.3.1.9). Catalysed by acetyl-CoA C-acetyltransferase: JYB88_05705.
10-Formyltetrahydrofolate => 5,10-Methenyltetrahydrofolate. 5,10-Methenyltetrahydrofolate + H2O <=> 10-Formyltetrahydrofolate + H+ (R01655, EC 3.5.4.9). Catalysed by methylenetetrahydrofolate dehydrogenase (NADP+) / methenyltetrahydrofolate cyclohydrolase: folD (JYB88_06220).
5,10-Methenyltetrahydrofolate => 5,10-Methylenetetrahydrofolate. 5,10-Methylenetetrahydrofolate + NADP+ <=> 5,10-Methenyltetrahydrofolate + NADPH (R01220, EC 1.5.1.5). Catalysed by methylenetetrahydrofolate dehydrogenase (NADP+) / methenyltetrahydrofolate cyclohydrolase: folD.
5,10-Methylenetetrahydrofolate => 5-Methyltetrahydrofolate. 5-Methyltetrahydrofolate + NAD+ <=> 5,10-Methylenetetrahydrofolate + NADH + H+ (R07168, EC 1.5.1.54). Catalysed by methylenetetrahydrofolate reductase (NADH): metF (JYB88_15640).
Acetyl-CoA <=> Acetyl phosphate. Acetyl-CoA + Orthophosphate <=> CoA + Acetyl phosphate (R00230, EC 2.3.1.8). Catalysed by phosphate acetyltransferase: pta (JYB88_10905).
Acetate => Acetyl-CoA. ATP + Acetate + CoA <=> AMP + Diphosphate + Acetyl-CoA (R00235, EC 6.2.1.1). Catalysed by acetyl-CoA synthetase: acs (JYB88_10190).

## Modules complete in this genome
Phosphate acetyltransferase-acetate kinase pathway, acetyl-CoA => acetate (M00579)
